Type V secretion system in Parasphingorhabdus litoris DSM 22379

Genome GCF_020906275.1 (Alphaproteobacteria); 3 of 4 orthologous groups present.

- FhaC, Two-partner (type Vb) secretion system  protein, HlyB/FhaC/ShlB/HecB family (COG2831): BS29_RS05265 (WP_229956169.1, 596 aa), BS29_RS13695 (WP_229954197.1, 571 aa), BS29_RS15570 (WP_229954549.1, 496 aa)
- TamB, Autotransporter translocation and assembly protein TamB (COG2911): BS29_RS15860 (WP_229954602.1, 1393 aa)
- Hia, Type Vc autotransporter adhesin, Ata/Hia family (COG5295): BS29_RS00435 (WP_229954975.1, 1214 aa), BS29_RS08530 (WP_229956756.1, 1365 aa), BS29_RS09890 (WP_229953497.1, 2690 aa), BS29_RS13915 (WP_229954240.1, 511 aa)
Not found in this genome: EstA (COG5571)
